Pathway: Aminobenzoate degradation - Cnuibacter physcomitrellae
KEGG pathway cphy00627
Organism: Cnuibacter physcomitrellae (Prokaryotes > Bacteria > Actinomycetota > Cnuibacter)
The steps and any description are KEGG's general ones. This genome's genes are matched to them by orthology.
Class: Metabolism > Xenobiotics biodegradation and metabolism

## Reactions
4-Hydroxybenzaldehyde => 4-Hydroxybenzoate. 4-Hydroxybenzaldehyde + NAD+ + H2O <=> 4-Hydroxybenzoate + NADH + H+ (R01293, EC 1.2.1.28). Catalysed by benzaldehyde dehydrogenase (NAD): B5808_02285.
Benzaldehyde => Benzoate. Benzaldehyde + NAD+ + H2O <=> Benzoate + NADH + H+ (R01419, EC 1.2.1.28). Catalysed by benzaldehyde dehydrogenase (NAD): B5808_02285.
Phenol => Catechol. Phenol + Oxygen + NADPH + H+ <=> Catechol + NADP+ + H2O (R00815, EC 1.14.13.7). Catalysed by phenol 2-monooxygenase (NADPH): B5808_01150.
Benzamide => Benzoate. Benzamide + H2O <=> Benzoate + Ammonia (R05590, EC 3.5.1.4). Catalysed by amidase: B5808_02180, B5808_10505, B5808_11850, B5808_13775, B5808_14245, B5808_15180, B5808_18795.

## Other genes on the map
B5808_15020: extradiol ring-cleavage dioxygenase
